L2_c (haecon-GEM), a genome-scale metabolic model of Haemonchus contortus: subsystems with one or two reactions

- CO2 + GDP + PEP → GTP + OAA in the mitochondria. GTP:oxaloacetate carboxy-lyase (adding GTP (EC 4.1.1.32), encoded by V3C99_002776.
- H+ + OAA → CO2 + pyruvate in the cytosol. Oxaloacetate Decarboxylase, encoded by V3C99_008245.
Subsystem: Pyruvate metabolism

- 5,10-methylene-THF + glycine + H2O → serine + THF in the cytosol. 5,10-Methylenetetrahydrofolate:glycine hydroxymethyltransferase (EC 2.1.2.1), encoded by V3C99_001245.
Subsystem: Glycine, serine and threonine metabolism

- CoA + H+ + methylmalonate → (R)-methylmalonyl-CoA + H2O in the mitochondria. (S)-Methylmalonyl-CoA hydrolase (EC 3.1.2.17, 1.2.1.18), encoded by V3C99_011242.
- (R)-methylmalonyl-CoA → succinyl-CoA in the mitochondria. (R)-Methylmalonyl-CoA CoA-carbonylmutase (EC 5.4.99.2), encoded by V3C99_002457.
Subsystem: Valine, leucine, and isoleucine metabolism

- AKG + phenylalanine → glutamate + phenylpyruvate in the cytosol. L-Phenylalanine:2-oxoglutarate aminotransferase (EC 2.6.1.1, 2.6.1.5, 2.6.1.57), encoded by V3C99_004410 or V3C99_009466 or V3C99_016521.
Subsystem: Phenylalanine, tyrosine and tryptophan biosynthesis

- H+ + H2S + serine → cysteine + H2O in the cytosol. L-serine hydro-lyase (adding hydrogen sulfide, L-cysteine-forming) (EC 4.2.1.22), encoded by V3C99_015269.
- DNA + SAM → DNA-5-methylcytosine + H+ + SAH in the nucleus. S-adenosyl-L-methionine:DNA (cytosine-5-)-methyltransferase (EC 2.1.1.37), no gene assigned. reaction added by gap filling
Subsystem: Cysteine and methionine metabolism

- 975 ATP + 28 glycyl-tRNA(gly) + 976 H2O + 38 L-alanyl-tRNA(ala) + 23 L-arginyl-tRNA(arg) + 5 L-asparaginyl-tRNA(asn) + 14 L-aspartyl-tRNA(asp) + 6 L-cysteinyl-tRNA(cys) + 7 L-glutaminyl-tRNA(gln) + 15 L-glutamyl-tRNA(glu) + 10 L-histidyl-tRNA(his) + 6 L-isoleucyl-tRNA(ile) + 37 L-leucyl-tRNA(leu) + 14 L-lysyl-tRNA(lys) + 14 L-methionyl-tRNA(met) + 10 L-phenylalanyl-tRNA(phe) + 26 L-prolyl-tRNA(pro) + 25 L-seryl-tRNA(ser) + 10 L-threonyl-tRNA(thr) + 3 L-tryptophanyl-tRNA(trp) + 14 L-tyrosyl-tRNA(tyr) + 20 L-valyl-tRNA(val) → 975 ADP + apocytochrome-C + 1308 H+ + 975 Pi + 38 tRNA(ala) + 23 tRNA(arg) + 5 tRNA(asn) + 14 tRNA(asp) + 6 tRNA(cys) + 7 tRNA(gln) + 15 tRNA(glu) + 28 tRNA(gly) + 10 tRNA(his) + 6 tRNA(ile) + 37 tRNA(leu) + 14 tRNA(lys) + 14 tRNA(met) + 10 tRNA(phe) + 26 tRNA(pro) + 25 tRNA(ser) + 10 tRNA(thr) + 3 tRNA(trp) + 14 tRNA(tyr) + 20 tRNA(val) in the cytosol. MAR05171, no gene assigned.
Subsystem: Protein assembly

- (2E)-octadecenoyl-CoA + H+ + NADPH → NADP+ + stearoyl-CoA in the cytosol. octadecanoyl-CoA:NADP+ trans-2-oxidoreductase (EC 1.3.1.93), encoded by V3C99_012046.
Subsystem: Fatty acid elongation (even-chain)

- apoA1 + octanoyl-[ACP] → [ACP] + [protein]-N6-(octanoyl)lysine in the cytosol. octanoyl-[acp]:protein N6-octanoyltransferase (EC 2.3.1.181), encoded by V3C99_009339.
- [protein]-N6-(octanoyl)lysine + 5 H+ + 7 NADPH + 2 PAPS + 2 SAM → [protein]-N6-(lipoyl)lysine + 2 5-deoxyadenosine + 6 H2O + 2 methionine + 7 NADP+ + 2 PAP in the cytosol. [protein]-N6-(octanoyl)-L-lysine:an [Fe-S] cluster scaffold protein carrying a [4Fe-4S]2+ cluster sulfurtransferase (EC 2.8.1.8), encoded by V3C99_007460.
Subsystem: Lipoic acid metabolism

- dehydroascorbic acid + H+ + NADPH → ascorbate + NADP+ in the cytosol. MAR06396, encoded by V3C99_002135 or V3C99_005586 or V3C99_005591.
- ascorbate + 2 H+ + 2 O2- → dehydroascorbic acid + 2 H2O2 in the cytosol. MAR08619, no gene assigned.
Subsystem: Ascorbate and aldarate metabolism

- cholesterol-ester pool [lysosome] → cholesterol-ester pool [endoplasmic reticulum]. MAR03597, no gene assigned.
Subsystem: Intracellular transport

- 0.19 1,2-diacylglycerol-LD-TAG pool + 0.0014 1-acyl-PE pool + 0.0024 1-radyl-2-acyl-sn-glycero-3-phosphocholine + 0.0006 2-lysolecithin pool + 0.005 cholesterol + 0.34 cholesterol-ester pool + 0.0008 O-1-alk-1-enyl-2-acyl-sn-glycero-3-phosphoethanolamine + 0.0092 PC-LD pool + 0.0034 PE-LD pool + 0.0016 PI pool + 0.0002 PS-LD pool + 0.0004 SM pool + 0.44 TAG-LD pool + 0.005 fatty acid pool → lipid droplet in the cytosol. MAR00031, encoded by V3C99_005029 or V3C99_015305.
Subsystem: Pool reactions

- glutamate + phenylpyruvate → AKG + phenylalanine in the mitochondria. Phenylalanine Transaminase, Mitochondrial (EC 2.6.1.58), encoded by V3C99_004410 or V3C99_009466.
Subsystem: Phenylalanine metabolism

- bilirubin-monoglucuronoside + UDP → bilirubin + UDP-glucuronate in the endoplasmic reticulum. UDP-Glucuronosyltransferase 1-10 Precursor, Microsomal (EC 2.4.1.17), encoded by V3C99_007540.
Subsystem: Steroid metabolism

- H+ + SAH + 3-Methylhistidine → histidine + SAM in the cytosol. Formation of Methyl-Histidine (EC 2.1.1.-), no gene assigned.
Subsystem: Histidine metabolism

- acetate + lysine → H2O + Acetyl-L-Lysine in the cytosol. Hydrolysis of Acetyl-Lysine (EC 3.5.1.17), no gene assigned.
Subsystem: Lysine metabolism

- AKG [cytosol] + Na+ [extracellular] + Torasemide [extracellular] ⇌ AKG [extracellular] + Na+ [cytosol] + Torasemide [cytosol]. uptake of torasemide into hepatocytes via OAT1, encoded by V3C99_016859.
- Torasemide [extracellular] ⇌ Torasemide [cytosol]. uptake of torasemide into enterocytes via diffusion, no gene assigned.
Subsystem: Drug metabolism

- ATP + MAM01981c → ADP + D-glyceraldehyde 3-phosphate + H+ in the cytosol. MAR00454, no gene assigned.
Subsystem: Fructose and mannose metabolism

- L-carnitine [cytosol] + MAM02411m [mitochondria] ⇌ L-palmitoylcarnitine [cytosol] + MAM02348m [mitochondria]. MAR02629, no gene assigned.
- CoA + MAM02411m ⇌ MAM02348m + MAM02678m in the mitochondria. MAR02630, no gene assigned.
Subsystem: Carnitine shuttle (mitochondrial)